Cell cycle organisation > mitosis and meiosis > sister chromatid separation > cohesin establishment > cohesin cofactor (WAPL)
Cardamine hirsuta, MapMan bin assignment (PLAZA 5.0)

Identifier: 13.3.4.3.1
Parent bin: Cell cycle organisation > mitosis and meiosis > sister chromatid separation > cohesin establishment

Genes assigned to this bin (3):
- CARHR011250
- CARHR034020
- CARHR052160
